Organism: Candidatus Protochlamydia naegleriophila. Proteins placed by automatic annotation (unreviewed entries).

Member: glycerol-3-phosphate dehydrogenase [NAD(P)(+)] (EC 1.1.1.94); glycerol-3-phosphate dehydrogenase (NAD(+)) (EC 1.1.1.8). Genes: gpdA (PNK_0072, A0A0U5J8G5)
  sn-glycerol 3-phosphate + NAD(+) = dihydroxyacetone phosphate + NADH + H(+) [RHEA:11092]
  sn-glycerol 3-phosphate + NADP(+) = dihydroxyacetone phosphate + NADPH + H(+) [RHEA:11096]

Pathway: glycerophospholipid metabolism (membrane lipid metabolism) in Candidatus Protochlamydia naegleriophila.
